Protein lipoylation via endogenous pathway in Fodinibius sediminis

Class: Protein modification. Proteins placed by automatic annotation (unreviewed entries).

Sub-pathway: protein N(6)-(lipoyl)lysine from octanoyl-[acyl-carrier-protein]
Step 1 of 2: lipoyl(octanoyl) transferase (EC 2.3.1.181). Genes: lipB (SAMN06265218_101170, A0A521AK06)
  octanoyl-[ACP] + L-lysyl-[protein] = N(6)-octanoyl-L-lysyl-[protein] + holo-[ACP] + H(+) [RHEA:17665]
Step 2 of 2: lipoyl synthase (EC 2.8.1.8). Genes: lipA (SAMN06265218_101169, A0A521AK12)
  [[Fe-S] cluster scaffold protein carrying a second [4Fe-4S](2+) cluster] + N(6)-octanoyl-L-lysyl-[protein] + 2 oxidized [2Fe-2S]-[ferredoxin] + 2 S-adenosyl-L-methionine + 4 H(+) = [[Fe-S] cluster scaffold protein] + N(6)-[(R)-dihydrolipoyl]-L-lysyl-[protein] + 4 Fe(3+) + 2 hydrogen sulfide + 2 5'-deoxyadenosine + 2 L-methionine + 2 reduced [2Fe-2S]-[ferredoxin] [RHEA:16585]
